RNA processing > RNA modification > mRNA methylation
Olea europaea, MapMan bin assignment (PLAZA 5.0)

Identifier: 16.5.8
Parent bin: RNA processing > RNA modification
Child terms with annotated genes: RNA processing > RNA modification > mRNA methylation > adenosine N6-methylation (8); RNA processing > RNA modification > mRNA methylation > N6-methyladenosine methylation reading (10); RNA processing > RNA modification > mRNA methylation > N6-methyladenosine demethylation (4); RNA processing > RNA modification > mRNA methylation > N6-methylated AMP degradation (1)

RNA processing > RNA modification > mRNA methylation > adenosine N6-methylation (8):
- Oeu010742.3
- Oeu014380.1
- Oeu030537.4
- Oeu035645.2
- Oeu036110.1
- Oeu041197.1
- Oeu044369.1
- Oeu046785.1

RNA processing > RNA modification > mRNA methylation > N6-methyladenosine methylation reading (10):
- Oeu060894.1
- Oeu064600.3
- Oeu014217.2
- Oeu023973.1
- Oeu012203.1
- Oeu038966.1
- Oeu000958.1
- Oeu039937.1
- Oeu060007.1
- Oeu036963.3

RNA processing > RNA modification > mRNA methylation > N6-methyladenosine demethylation (4):
Oeu062502.1 Oeu035304.1 Oeu001442.2 Oeu011180.1

RNA processing > RNA modification > mRNA methylation > N6-methylated AMP degradation (1):
Oeu063902.1
